CDP-diacylglycerol biosynthesis in Anoxybacteroides tepidamans

Class: Phospholipid metabolism. Proteins placed by automatic annotation (unreviewed entries).

Sub-pathway: CDP-diacylglycerol from sn-glycerol 3-phosphate
Step 3 of 3: phosphatidate cytidylyltransferase (EC 2.7.7.41). Genes: HNQ34_000732 (A0A7W8MVF5)
  a 1,2-diacyl-sn-glycero-3-phosphate + CTP + H(+) = a CDP-1,2-diacyl-sn-glycerol + diphosphate [RHEA:16229]
